NAD metabolism in Paeniclostridium sordellii JGS444
Subsystem of AGORA2 Paeniclostridium sordellii JGS444, a genome-scale metabolic model of Paeniclostridium sordellii JGS444, version 2.01. It holds 9 reactions and 10 genes.
Reactions are grouped by the subsystem they have in other AGORA2 strains.

1. NAD Kinase (NADK), EC 2.7.1.23
   ATP + NAD+ -> ADP + H+ + NADP+  (cytoplasm)
   Genes: Paeniclostridium_sordellii_JGS444__.RAST.CDS.90

2. NAD kinase (dTTP) (NADK2), EC 2.7.1.23
   dTTP + NAD+ -> dTDP + H+ + NADP+  (cytoplasm)
   Genes: Paeniclostridium_sordellii_JGS444__.RAST.CDS.90

3. Purine-Nucleoside Phosphorylase (PNP), EC 2.4.2.-, 2.4.2.1
   phosphate + N-Ribosylnicotinamide <-> H+ + Nicotinamide + alpha-D-Ribose 1-phosphate  (cytoplasm)
   Genes: Paeniclostridium_sordellii_JGS444__.RAST.CDS.419 or Paeniclostridium_sordellii_JGS444__.RAST.CDS.1546 or Paeniclostridium_sordellii_JGS444__.RAST.CDS.2469 or Paeniclostridium_sordellii_JGS444__.RAST.CDS.1354

4. nicotinamidase (NNAM), EC 3.5.1.19
   H2O + Nicotinamide -> Nicotinate + Ammonium  (cytoplasm)
   Genes: Paeniclostridium_sordellii_JGS444__.RAST.CDS.2013

5. NAPRTase (NAPRT), EC 2.4.2.11
   H+ + Nicotinate + 5-Phospho-alpha-D-ribose 1-diphosphate -> Nicotinate D-ribonucleotide + Diphosphate  (cytoplasm)
   Genes: Paeniclostridium_sordellii_JGS444__.RAST.CDS.3353

6. Nicotinate-Nucleotide Adenylyltransferase (NNATr), EC 2.7.7.1, 2.7.7.18
   ATP + H+ + Nicotinate D-ribonucleotide -> Deamino-NAD+ + Diphosphate  (cytoplasm)
   Genes: Paeniclostridium_sordellii_JGS444__.RAST.CDS.159

7. NAD synthase (nh3) (NADS1), EC 6.3.1.5, 6.3.5.1
   ATP + Deamino-NAD+ + Ammonium -> AMP + H+ + NAD+ + Diphosphate  (cytoplasm)
   Genes: Paeniclostridium_sordellii_JGS444__.RAST.CDS.2881

8. Nicotinate-nucleotide dimethylbenzimidazole phosphoribosyltransferase (NNDMBRT), EC 2.4.2.21
   5,6-Dimethylbenzimidazole + Nicotinate D-ribonucleotide -> N1-(5-Phospho-alpha-D-ribosyl)-5,6-dimethylbenzimidazole + H+ + Nicotinate  (cytoplasm)
   Genes: Paeniclostridium_sordellii_JGS444__.RAST.CDS.54

9. nucleotide phosphatase (NP1_r), EC 2.4.2.1
   H+ + Nicotinate + alpha-D-Ribose 1-phosphate <-> Nicotinate D-ribonucleoside + phosphate  (cytoplasm)
   Genes: Paeniclostridium_sordellii_JGS444__.RAST.CDS.1354 or Paeniclostridium_sordellii_JGS444__.RAST.CDS.2469 or Paeniclostridium_sordellii_JGS444__.RAST.CDS.419 or Paeniclostridium_sordellii_JGS444__.RAST.CDS.1546